Organism: Rickettsiella grylli. Proteins placed by automatic annotation (unreviewed entries).

Sub-pathway: 7,8-dihydroneopterin triphosphate from GTP
Step 1 of 1: GTP cyclohydrolase I (EC 3.5.4.16). Genes: folE (RICGR_0743, A8PMI8)
  GTP + H2O = 7,8-dihydroneopterin 3'-triphosphate + formate + H(+) [RHEA:17473]

Pathway: 7,8-dihydroneopterin triphosphate biosynthesis (cofactor biosynthesis) in Rickettsiella grylli.
